# THY1
Organism: Homo sapiens
Evidence: text mining, prediction, high-throughput screens or automatic expansion of pathway diagrams; not curated as such by hand
Identifier: P04216
Protein name: Thy-1 membrane glycoprotein

Text-mined or predicted regulation:
1. DLX5 (Homeobox protein DLX-5) induces transcription of THY1 [ExTRI; PMID 17068183]
2. EOMES (Eomesodermin homolog) induces transcription of THY1 [ExTRI; PMID 17068183]
3. GATA6 (Transcription factor GATA-6) induces transcription of THY1 [ExTRI; PMID 17068183]
4. HLX (H2.0-like homeobox protein) induces transcription of THY1 [ExTRI; PMID 17068183]
5. HR (Lysine-specific demethylase hairless) induces transcription of THY1 [ExTRI; PMID 18931914]
6. ID2 (DNA-binding protein inhibitor ID-2) induces transcription of THY1 [ExTRI; PMID 17068183]
7. TBX18 (T-box transcription factor TBX18) induces transcription of THY1 [ExTRI; PMID 17068183]
8. TBXT (T-box transcription factor T) induces transcription of THY1 [ExTRI; PMID 17068183]
9. ZFP42 (Zinc finger protein 42 homolog) induces transcription of THY1 [ExTRI; PMID 17068183]
10. Transcription factors without a cited paper, each regulates transcription of THY1: CHD2, EP300, ZBTB33 [ENCODE-distal]; EGR1, FOS, STAT1 [PAZAR, DoRothEA confidence D]; ESR1 [ENCODE-proximal, PAZAR, DoRothEA confidence D]